Pyridoxal 5'-phosphate salvage in Solanum lycopersicum

Class: Cofactor metabolism. Proteins placed by automatic annotation (unreviewed entries).

Sub-pathway: pyridoxal 5'-phosphate from pyridoxamine 5'-phosphate
Step 1 of 1: NAD(P)H-hydrate epimerase (EC 5.1.99.6). Genes: LOC101258934 (A0A3Q7FSS4), LOC101259228 (A0A3Q7GFM7)
  (6R)-NADPHX = (6S)-NADPHX [RHEA:32227]
  (6R)-NADHX = (6S)-NADHX [RHEA:32215]
